# Porphyrin metabolism - Pseudoalteromonas agarivorans
KEGG pathway paga00860
Organism: Pseudoalteromonas agarivorans (Prokaryotes > Bacteria > other Gammaproteobacteria > Pseudoalteromonas)
Projected from a reference pathway through KEGG orthologs, so not all of it need apply to this organism.
Class: Metabolism > Metabolism of cofactors and vitamins

Porphyrins are a group of chemical compounds with the backbone ring structure consisting of four linked pyrrole units. Metal complexes of porphyrins, as well as those of corrinoids with the one-carbon shorter ring structure, play important biological roles. They include iron-containing heme, magnesium-containing chlorophyll, nickel-containing coenzyme F430 and cobalt-containing cobamide (such as vitamin B12 coenzyme) as shown in this map.

## Heme biosynthesis, plants and bacteria, glutamate => heme (module M00121, complete in this genome)
(1) L-Glutamate => L-Glutamyl-tRNA(Glu). tRNA(Glu) + L-Glutamate + ATP <=> L-Glutamyl-tRNA(Glu) + Diphosphate + AMP (R05578, EC 6.1.1.17). Catalysed by glutamyl-tRNA synthetase: gltX (PAGA_a0808).
(2) L-Glutamyl-tRNA(Glu) => (S)-4-Amino-5-oxopentanoate. L-Glutamyl-tRNA(Glu) + NADPH + H+ <=> (S)-4-Amino-5-oxopentanoate + tRNA(Glu) + NADP+ (R04109, EC 1.2.1.70). Catalysed by glutamyl-tRNA reductase: hemA (PAGA_a1338).
(3) (S)-4-Amino-5-oxopentanoate => 5-Aminolevulinate. 5-Aminolevulinate <=> (S)-4-Amino-5-oxopentanoate (R02272, EC 5.4.3.8). Catalysed by glutamate-1-semialdehyde 2,1-aminomutase: hemL (PAGA_a2877).
(4) 5-Aminolevulinate => Porphobilinogen. 2 5-Aminolevulinate <=> Porphobilinogen + 2 H2O (R00036, EC 4.2.1.24). Catalysed by porphobilinogen synthase: hemB (PAGA_a3821).
(5) Porphobilinogen => Hydroxymethylbilane. 4 Porphobilinogen + H2O <=> Hydroxymethylbilane + 4 Ammonia (R00084, EC 2.5.1.61). Catalysed by hydroxymethylbilane synthase: hemC (PAGA_a0124).
(6) Hydroxymethylbilane => Uroporphyrinogen III. Hydroxymethylbilane <=> Uroporphyrinogen III + H2O (R03165, EC 4.2.1.75). Catalysed by uroporphyrinogen III methyltransferase / synthase: hemDX (PAGA_a0125).
(7) Uroporphyrinogen III => Coproporphyrinogen III. Uroporphyrinogen III <=> Coproporphyrinogen III + 4 CO2 (R03197, EC 4.1.1.37). Catalysed by uroporphyrinogen decarboxylase: hemE (PAGA_a3771).
(8) Coproporphyrinogen III => Protoporphyrinogen IX. Coproporphyrinogen III + Oxygen <=> Protoporphyrinogen IX + 2 CO2 + 2 H2O (R03220, EC 1.3.3.3). Catalysed by coproporphyrinogen III oxidase: hemF (PAGA_a0037). Alternatively: Coproporphyrinogen III + 2 S-Adenosyl-L-methionine <=> Protoporphyrinogen IX + 2 CO2 + 2 L-Methionine + 2 5'-Deoxyadenosine (R06895, EC 1.3.98.3). Catalysed by oxygen-independent coproporphyrinogen III oxidase: hemN (PAGA_a0333).
(9) Protoporphyrinogen IX => Protoporphyrin. Protoporphyrinogen IX + 3 Acceptor <=> Protoporphyrin + 3 Reduced acceptor (R12605, EC 1.3.99.-). Catalysed by protoporphyrinogen IX oxidase: PAGA_a2875.
(10) Protoporphyrin => Heme. Protoporphyrin + Fe2+ <=> Heme + 2 H+ (R00310, EC 4.98.1.1). Catalysed by protoporphyrin/coproporphyrin ferrochelatase: hemH (PAGA_b0181).

## Siroheme biosynthesis, glutamyl-tRNA => siroheme (module M00846, complete in this genome)
(1) L-Glutamyl-tRNA(Glu) => (S)-4-Amino-5-oxopentanoate. Reaction R04109 (hemA), as in step 2 of module M00121.
(2) (S)-4-Amino-5-oxopentanoate => 5-Aminolevulinate. Reaction R02272 (hemL), as in step 3 of module M00121.
(3) 5-Aminolevulinate => Porphobilinogen. Reaction R00036 (hemB), as in step 4 of module M00121.
(4) Porphobilinogen => Hydroxymethylbilane. Reaction R00084 (hemC), as in step 5 of module M00121.
(5) Hydroxymethylbilane => Uroporphyrinogen III. Reaction R03165 (hemDX), as in step 6 of module M00121.
(6) Uroporphyrinogen III => Precorrin 2. 2 S-Adenosyl-L-methionine + Uroporphyrinogen III <=> 2 S-Adenosyl-L-homocysteine + Precorrin 2 (R03194, EC 2.1.1.107). Catalysed by uroporphyrin-III C-methyltransferase / precorrin-2 dehydrogenase / sirohydrochlorin ferrochelatase: cysG (PAGA_a0289); uroporphyrin-III C-methyltransferase: cobA (PAGA_a1692); uroporphyrinogen III methyltransferase / synthase: hemDX.
(7) Precorrin 2 => Sirohydrochlorin. Precorrin 2 + NAD+ <=> Sirohydrochlorin + NADH + H+ (R03947, EC 1.3.1.76). Catalysed by uroporphyrin-III C-methyltransferase / precorrin-2 dehydrogenase / sirohydrochlorin ferrochelatase: cysG.
(8) Sirohydrochlorin => Siroheme. Siroheme + 2 H+ <=> Fe2+ + Sirohydrochlorin (R02864, EC 4.99.1.4). Catalysed by uroporphyrin-III C-methyltransferase / precorrin-2 dehydrogenase / sirohydrochlorin ferrochelatase: cysG.

## Further reactions
  Cob(II)yrinate a,c diamide => Adenosyl cobyrinate a,c diamide. 2 ATP + 2 Cob(II)yrinate a,c diamide + [Reduced NADPH---hemoprotein reductase] <=> 2 Triphosphate + 2 Adenosyl cobyrinate a,c diamide + [Oxidized NADPH---hemoprotein reductase] (R12184, EC 2.5.1.17). Catalysed by cob(I)alamin adenosyltransferase: cobO (PAGA_a0686).
  Adenosyl cobyrinate a,c diamide => Adenosyl cobyrinate hexaamide. Adenosyl cobyrinate a,c diamide + 4 L-Glutamine + 4 ATP + 4 H2O <=> Adenosyl cobyrinate hexaamide + 4 L-Glutamate + 4 Orthophosphate + 4 ADP (R05225, EC 6.3.5.10). Catalysed by adenosylcobyric acid synthase: cobQ (PAGA_a0685).
  Adenosyl cobyrinate hexaamide => Adenosyl cobinamide. ATP + Adenosyl cobyrinate hexaamide + (R)-1-Aminopropan-2-ol <=> ADP + Orthophosphate + Adenosyl cobinamide (R07302, EC 6.3.1.10). Catalysed by adenosylcobinamide-phosphate synthase: cbiB (PAGA_a3161).
  Adenosyl cobyrinate hexaamide => Adenosyl cobinamide phosphate. Adenosyl cobyrinate hexaamide + D-1-Aminopropan-2-ol O-phosphate + ATP <=> Adenosyl cobinamide phosphate + ADP + Orthophosphate (R06529, EC 6.3.1.10). Catalysed by adenosylcobinamide-phosphate synthase: cbiB.
  Coproporphyrin III => Fe-coproporphyrin III. Fe-coproporphyrin III + 2 H+ <=> Coproporphyrin III + Fe2+ (R11329, EC 4.99.1.9). Catalysed by protoporphyrin/coproporphyrin ferrochelatase: hemH.
  Cob(I)yrinate a,c diamide => Adenosyl cobyrinate a,c diamide. Cob(I)yrinate a,c diamide + ATP <=> Adenosyl cobyrinate a,c diamide + Triphosphate (R05220, EC 2.5.1.17). Catalysed by cob(I)alamin adenosyltransferase: cobO.
  Uroporphyrinogen I => Coproporphyrinogen I. Uroporphyrinogen I <=> Coproporphyrinogen I + 4 CO2 (R04972, EC 4.1.1.37). Catalysed by uroporphyrinogen decarboxylase: hemE.
  Fe2+ => Fe3+. Oxygen + 4 Fe2+ + 4 H+ <=> 4 Fe3+ + 2 H2O (R00078, EC 1.16.3.1). Catalysed by bacterioferritin: bfr (PAGA_b0600), bfr (PAGA_b0601).
  Heme => Heme O. Heme + H2O + trans,trans-Farnesyl diphosphate <=> Heme O + Diphosphate (R07411, EC 2.5.1.141). Catalysed by heme o synthase: cyoE (PAGA_a2849), cyoE (PAGA_a3726).
  Heme O => Heme A. Heme O + H2O + 2 Acceptor <=> Heme A + 2 Reduced acceptor (R07412, EC 1.17.99.9). Catalysed by heme a synthase: PAGA_a3727.
  Cob(I)alamin => Cobamide coenzyme. ATP + Cob(I)alamin <=> Triphosphate + Cobamide coenzyme (R01492, EC 2.5.1.17). Catalysed by cob(I)alamin adenosyltransferase: cobO.
  Cobinamide => Adenosyl cobinamide. ATP + Cobinamide <=> Triphosphate + Adenosyl cobinamide (R07268, EC 2.5.1.17). Catalysed by cob(I)alamin adenosyltransferase: cobO.

## Modules complete in this genome
  Heme biosynthesis, plants and bacteria, glutamate => heme (M00121)
  Siroheme biosynthesis, glutamyl-tRNA => siroheme (M00846)
